Alginate biosynthesis in Afipia broomeae ATCC 49717

Class: Glycan biosynthesis. Proteins placed by automatic annotation (unreviewed entries).

Other members. Genes: HMPREF9695_01090 (K8PUF2)
